MapMan bin: Protein modification > phosphorylation > CK protein kinase superfamily > protein kinase (CKL)
Species: Populus trichocarpa
Database: MapMan bin assignment (PLAZA 5.0)
Identifier: 18.4.4.1
Parent bin: Protein modification > phosphorylation > CK protein kinase superfamily

Genes assigned to this bin (12):
- LOC7467543 (casein kinase 1-like protein 10)
- LOC7485740 (casein kinase 1-like protein 2)
- LOC7497603 (casein kinase 1-like protein 1)
- LOC112324959 (casein kinase 1-like protein 3)
- LOC7474626 (uncharacterized LOC7474626)
- LOC18096790 (casein kinase 1-like protein 2)
- LOC7475395 (casein kinase 1-like protein 10)
- LOC18099672 (casein kinase 1-like protein 6)
- LOC7471533 (casein kinase 1-like protein 3)
- LOC7488929 (casein kinase 1-like protein 3)
- LOC7479743 (casein kinase 1-like protein 6)
- LOC18107696 (casein kinase 1-like protein 2)
